2763661.3 (emmamglass/ProbioticsAndWomensHealth): Tryptophan metabolism
Organism: Bianquea renquensis
18 reactions and 8 genes.
The model file names no subsystems; reactions are grouped by the subsystem or pathway that their identifiers have in BiGG, VMH, KEGG or MetaCyc, so a group may be only a fragment of its pathway.
Gene identifiers with a prefix, such as gao:A2G06_00515, appear to be sequence matches in KEGG and can belong to other species.

1. Aryl-formylamine amidohydrolase (rxn03362_c), EC 3.5.1.9
   5-Hydroxy-N-formylkynurenine + H2O <=> 5-Hydroxykynurenine + Formate + H+  (cytosol)
   Genes: gao:A2G06_00515

2. Arylformamidase (rxn34212_c), EC 3.5.1.9
   N-Formylkynurenine + H2O <=> L-Kynurenine + Formate + H+  (cytosol)
   Genes: gao:A2G06_00515

3. N-Formylanthranilate amidohydrolase (rxn00729_c), EC 3.5.1.9
   Formylanthranilate + H2O <=> Formate + H+ + Anthranilate  (cytosol)
   Genes: gao:A2G06_00515

4. Anthranilate,Fad:Oxygen Oxidoreductase (3-Hydroxylating) (rxn16359_c), EC 1.14.14.8
   O2 + Anthranilate + FADH2 => H2O + FAD + 3-Hydroxyanthranilate  (cytosol)

5. 3-Hydroxyanthranilate:oxygen 3,4-oxidoreductase (decyclizing) (rxn01927_c), EC 1.13.11.6
   3-Hydroxyanthranilate + O2 => 2-Amino-3-carboxymuconate semialdehyde  (cytosol)

6. 2-Amino-3-carboxymuconate semialdehyde carboxy-lyase (rxn03003_c), EC 4.1.1.45
   2-Amino-3-carboxymuconate semialdehyde + H+ => 2-Aminomuconate semialdehyde + CO2  (cytosol)
   Genes: hyj:FHG12_07375

7. 2-Aminomuconate semialdehyde:NAD+ 6-oxidoreductase (rxn02744_c), EC 1.2.1.32
   2-Aminomuconate semialdehyde + H2O + NAD <=> NADH + 2 H+ + o-Aminomuconate  (cytosol)

8. 2-Aminomuconate Aminohydrolase (rxn02743_c), EC 3.5.99.5
   o-Aminomuconate + H2O => 4-Oxalocrotonate + NH3  (cytosol)
   Genes: pact:CA264_19620 or sufl:FIL70_14010

9. rxn01421 (rxn01421_c), EC 1.5.1.-
   o-Aminomuconate + H2O + NADH + H+ => NAD + NH3 + 2-Oxoadipate  (cytosol)

10. L-Kynurenine hydrolase (rxn00728_c), EC 3.7.1.3
   L-Kynurenine + H2O => L-Alanine + H+ + Anthranilate  (cytosol)

11. Tryptamine:Oxygen Oxidoreductase(Deaminating) (rxn31773_c), EC 1.4.3.22, 1.4.3.4, 1.4.3.6
   Tryptamine + H2O + O2 => NH3 + H2O2 + Indoleacetaldehyde  (cytosol)
   Genes: mdx:BTO20_15135

12. Indole-3-acetaldehyde:NAD+ oxidoreductase (rxn31901_c), EC 1.2.1.3
   Indoleacetaldehyde + H2O + NAD <=> Indoleacetate + NADH + 2 H+  (cytosol)
   Genes: bpro:PMF13cell1_03297

13. Serotonin Oxidase (rxn21114_c), EC 1.4.3.4
   Serotonin + H2O + O2 => NH3 + H2O2 + 5-Hydroxyindoleacetaldehyde  (cytosol)
   Genes: mdx:BTO20_15135

14. 5-Hydroxyindoleacetaldehyde:NAD+ oxidoreductase (rxn33432_c), EC 1.2.1.3
   5-Hydroxyindoleacetaldehyde + H2O + NAD <=> 5-Hydroxyindoleacetate + NADH + 2 H+  (cytosol)
   Genes: bpro:PMF13cell1_03297

15. 3-Hydroxykynurenamine:Oxygen Oxidoreductase(Deaminating)(Flavin-Containing) (rxn03358_c), EC 1.4.3.4
   3-Hydroxykynurenamine + O2 => Quinoline-4,8-diol + NH3 + H2O2  (cytosol)
   Genes: mdx:BTO20_15135

16. 5-Hydroxykynurenamine:Oxygen Oxidoreductase(Deaminating)(Flavin-Containing) (rxn03359_c), EC 1.4.3.4
   5-Hydroxykynurenamine + O2 => Quinoline-4,6-diol + NH3 + H2O2  (cytosol)
   Genes: mdx:BTO20_15135

17. Indole Acetamide Hydrolase (rxn38702_c), EC 3.5.1.4
   Indole-3-acetamide + H2O => NH3 + Indoleacetate  (cytosol)
   Genes: lagg:B0E33_10030 or dcb:C3Y92_16955

18. L-tryptophan:oxygen 2,3-oxidoreductase (decyclizing) (rxn00478_c), EC 1.13.11.11, 1.13.11.52
   O2 + L-Tryptophan => N-Formylkynurenine  (cytosol)